Organism: Hydra vulgaris. Proteins placed by automatic annotation (unreviewed entries).

Sub-pathway: UDP-alpha-D-xylose from UDP-alpha-D-glucuronate
Step 1 of 1: UDP-glucuronate decarboxylase (EC 4.1.1.35). Genes: UXS1 (T2M9Q4)
  UDP-alpha-D-glucuronate + H(+) = UDP-alpha-D-xylose + CO2 [RHEA:23916]

Pathway: UDP-alpha-D-xylose biosynthesis (nucleotide-sugar biosynthesis) in Hydra vulgaris.
